Organism: Thiosulfatimonas sediminis. Proteins placed by automatic annotation (unreviewed entries).

Sub-pathway: L-ectoine from L-aspartate 4-semialdehyde
Step 1 of 3: diaminobutyrate--2-oxoglutarate transaminase (EC 2.6.1.76). Genes: ectB (THMIRHAS_05350, A0A6F8PSQ0)
  L-2,4-diaminobutanoate + 2-oxoglutarate = L-aspartate 4-semialdehyde + L-glutamate [RHEA:11160]
Step 2 of 3: diaminobutyrate acetyltransferase (EC 2.3.1.178). Genes: ectA (THMIRHAS_05360, A0A6F8PSQ4)
  L-2,4-diaminobutanoate + acetyl-CoA = (2S)-4-acetamido-2-aminobutanoate + CoA + H(+) [RHEA:16901]
Step 3 of 3: ectoine synthase (EC 4.2.1.108). Genes: ectC (THMIRHAS_05340, A0A6F8PSQ8)
  (2S)-4-acetamido-2-aminobutanoate = L-ectoine + H2O [RHEA:17281]

Pathway: ectoine biosynthesis (amine and polyamine biosynthesis) in Thiosulfatimonas sediminis.
